A KEGG organism pathway
Organism: Rahnella sikkimica (Prokaryotes > Bacteria > Enterobacteria > Rahnella)
The steps and any description are KEGG's general ones. This genome's genes are matched to them by orthology.

Reaction sequence 1 (genes listed for only part of it)
(1) Pyruvate => (R)-2-Methylmalate. Reaction R07399. No gene is listed for this step.
(2) (R)-2-Methylmalate <=> 2-Methylmaleate. (R)-2-Methylmalate <=> 2-Methylmaleate + H2O (R03896, EC 4.2.1.35). Catalysed by 3-isopropylmalate/(R)-2-methylmalate dehydratase large subunit: BV494_02250, BV494_13530; 3-isopropylmalate/(R)-2-methylmalate dehydratase small subunit: BV494_02245, BV494_13535.
(3) 2-Methylmaleate <=> D-erythro-3-Methylmalate. 2-Methylmaleate + H2O <=> D-erythro-3-Methylmalate (R03898, EC 4.2.1.35). Catalysed by 3-isopropylmalate/(R)-2-methylmalate dehydratase large subunit: BV494_02250, BV494_13530; 3-isopropylmalate/(R)-2-methylmalate dehydratase small subunit: BV494_02245, BV494_13535.
(4) D-erythro-3-Methylmalate <=> 2-Oxobutanoate. 2-Oxobutanoate + CO2 + NADH + H+ <=> D-erythro-3-Methylmalate + NAD+ (R00994, EC 1.1.1.85). Catalysed by 3-isopropylmalate dehydrogenase: BV494_13525.

Further reactions
Pyruvate => Parapyruvate. Parapyruvate <=> 2 Pyruvate (R00008, EC 4.1.3.17). Catalysed by 4-hydroxy-4-methyl-2-oxoglutarate aldolase: BV494_03505.
Pyruvate => (S)-2-Acetolactate. (S)-2-Acetolactate + CO2 <=> 2 Pyruvate (R00226, EC 2.2.1.6). Catalysed by acetolactate synthase I/II/III large subunit: BV494_13500, BV494_14050, BV494_17660; acetolactate synthase I/III small subunit: BV494_13495; acetolactate synthase II small subunit: BV494_17665.
(S)-2-Acetolactate => (R)-Acetoin. (S)-2-Acetolactate <=> (R)-Acetoin + CO2 (R02948, EC 4.1.1.5). Catalysed by acetolactate decarboxylase: BV494_14045.
Itaconate <=> Itaconyl-CoA. ATP + Itaconate + CoA <=> ADP + Orthophosphate + Itaconyl-CoA (R02404, EC 6.2.1.5). Catalysed by succinyl-CoA synthetase alpha subunit: BV494_10835; succinyl-CoA synthetase beta subunit: BV494_10840.

Name of this pathway: C5-Branched dibasic acid metabolism - Rahnella sikkimica
KEGG pathway rox00660
Class: Metabolism > Carbohydrate metabolism
